Organism: Anoxybacillus flavithermus. Proteins placed by automatic annotation (unreviewed entries).

Member: glucose-6-phosphate isomerase (EC 5.3.1.9). Genes: pgi (TAF16_1996, A0A178T8A3)
  alpha-D-glucose 6-phosphate = beta-D-fructose 6-phosphate [RHEA:11816]
Member: triose-phosphate isomerase (EC 5.3.1.1). Genes: tpiA (TAF16_1032, A0A178TH79)
  D-glyceraldehyde 3-phosphate = dihydroxyacetone phosphate [RHEA:18585]
Member: phosphoenolpyruvate carboxykinase (ATP) (EC 4.1.1.49). Genes: pckA (TAF16_2566, A0A178T8R6)
  oxaloacetate + ATP = phosphoenolpyruvate + ADP + CO2 [RHEA:18617]
Member: L-serine ammonia-lyase (EC 4.3.1.17). Genes: TAF16_1211 (A0A178TIT3)
  L-serine = pyruvate + NH4(+) [RHEA:19169]

Pathway: gluconeogenesis (carbohydrate biosynthesis) in Anoxybacillus flavithermus.
